EMBL GEMs Lactobacillus nodensis DSM 19682 JCM 14932 NBRC 107160: Pentose phosphate pathway
Organism: Lactobacillus nodensis DSM 19682 JCM 14932 NBRC 107160
9 reactions and 8 genes.
The model file names no subsystems; reactions are grouped by the subsystem or pathway that their identifiers have in BiGG, VMH, KEGG or MetaCyc, so a group may be only a fragment of its pathway.

1. Glucose 6-phosphate dehydrogenase (G6PDH2r), EC 1.1.1.49
   D-Glucose 6-phosphate + NADP+ ⇌ 6-phospho-D-glucono-1,5-lactone + H+ + NADPH  (cytosol)
   Genes: WP_025023701.1

2. 6-phosphogluconolactonase (PGL), EC 3.1.1.31
   6-phospho-D-glucono-1,5-lactone + H2O → 6-Phospho-D-gluconate + H+  (cytosol)
   Genes: WP_025023223.1

3. 6-phosphogluconate dehydratase (EDD), EC 4.2.1.12
   6-Phospho-D-gluconate → 2-Dehydro-3-deoxy-D-gluconate 6-phosphate + H2O  (cytosol)

4. 2-dehydro-3-deoxy-phosphogluconate aldolase (EDA), EC 4.1.2.55
   2-Dehydro-3-deoxy-D-gluconate 6-phosphate → Glyceraldehyde 3-phosphate + Pyruvate  (cytosol)
   Genes: WP_025024675.1

5. Transketolase (TKT2), EC 2.2.1.1
   D-Erythrose 4-phosphate + D-Xylulose 5-phosphate ⇌ D-Fructose 6-phosphate + Glyceraldehyde 3-phosphate  (cytosol)

6. Phosphogluconate dehydrogenase (GND), EC 1.1.1.44
   6-Phospho-D-gluconate + NADP+ → CO2 + NADPH + D-Ribulose 5-phosphate  (cytosol)
   Genes: WP_025023998.1 or WP_025024615.1

7. Ribulose 5-phosphate 3-epimerase (RPE), EC 5.1.3.1
   D-Ribulose 5-phosphate ⇌ D-Xylulose 5-phosphate  (cytosol)
   Genes: WP_025024040.1

8. Ribose-5-phosphate isomerase (RPI), EC 5.3.1.6
   Alpha-D-Ribose 5-phosphate ⇌ D-Ribulose 5-phosphate  (cytosol)
   Genes: WP_025023755.1

9. Glucose 6 phosphate isomerase (G6PI), EC 5.3.1.9
   D-Glucose 6-phosphate ⇌ Beta D glucose 6 phosphate  (cytosol)
   Genes: WP_025023995.1